Pathway: Taurine and hypotaurine metabolism - Plecotus auritus (brown big-eared bat)
KEGG pathway pots00430
Organism: Plecotus auritus (brown big-eared bat)
Projected from a reference pathway through KEGG orthologs, so not all of it need apply to this organism.
Only part of this genome's gene assignments is listed here.
Class: Metabolism > Metabolism of other amino acids

Reactions
- L-Cysteate => Taurine. L-Cysteate <=> Taurine + CO2 (R01682, EC 4.1.1.15). Catalysed by glutamate decarboxylase: GAD2 (308247796), GAD1 (308248647).
- Taurine => 5-L-Glutamyl-taurine. (5-L-Glutamyl)-peptide + Taurine <=> Peptide + 5-L-Glutamyl-taurine (R01687, EC 2.3.2.2). Catalysed by gamma-glutamyltranspeptidase / glutathione hydrolase / leukotriene-C4 hydrolase: GGT5 (308238305), AC0HY7_005157 (308238324).
- 3-Sulfino-L-alanine => Hypotaurine. 3-Sulfino-L-alanine <=> Hypotaurine + CO2 (R02466, EC 4.1.1.15). Catalysed by glutamate decarboxylase: GAD2, GAD1.
